Menaquinone biosynthesis in Anatilimnocola aggregata

Class: Quinol/quinone metabolism. Proteins placed by automatic annotation (unreviewed entries).

Sub-pathway: menaquinol from 1,4-dihydroxy-2-naphthoate
Step 2 of 2: demethylmenaquinone methyltransferase (EC 2.1.1.163). Genes: ubiE_2 (ETAA8_10710, A0A517Y6Y8)
  a 2-demethylmenaquinol + S-adenosyl-L-methionine = a menaquinol + S-adenosyl-L-homocysteine + H(+) [RHEA:42640]

Not placed at a step:
Member: aminodeoxyfutalosine synthase (EC 2.5.1.120). Genes: mqnE_1 (ETAA8_50360, A0A517YI77)
  3-[(1-carboxyvinyl)-oxy]benzoate + S-adenosyl-L-methionine + H2O = 6-amino-6-deoxyfutalosine + hydrogencarbonate + L-methionine + H(+) [RHEA:33075]
Member: cyclic dehypoxanthinyl futalosine synthase (EC 1.21.98.1). Genes: mqnE_2 (ETAA8_60550, A0A517YKZ8)
  dehypoxanthine futalosine + S-adenosyl-L-methionine = cyclic dehypoxanthinylfutalosinate + 5'-deoxyadenosine + L-methionine + H(+) [RHEA:33083]
Member: 5,8-dihydroxy-2-naphthoate synthase (EC 4.1.99.29). Genes: mqnD (ETAA8_61420, A0A517YL89)
  cyclic dehypoxanthinylfutalosinate = 1,4-dihydroxy-6-naphthoate + dihydroxyacetone [RHEA:33087]
Member: chorismate dehydratase (EC 4.2.1.151). Genes: mqnA (ETAA8_60540, A0A517YL02)
  chorismate = 3-[(1-carboxyvinyl)-oxy]benzoate + H2O [RHEA:40051]
Other members. Genes: menC (ETAA8_07810, A0A517Y646)
